Acetyl-CoA biosynthesis in Levilactobacillus parabrevis ATCC 53295

Class: Metabolic intermediate biosynthesis. Proteins placed by automatic annotation (unreviewed entries).

Sub-pathway: acetyl-CoA from acetate
Step 1 of 2: acetate kinase (EC 2.7.2.1). Genes: ackA (FD07_GL000847, A0A0R1GRE5), ackA (FD07_GL000015, A0A0R1H513)
  acetate + ATP = acetyl phosphate + ADP [RHEA:11352]
